Organism: Suricata suricatta. Proteins placed by automatic annotation (unreviewed entries).

Other members. Genes: UBA3 (A0A673TI91), NAE1 (A0A673V5I5)

Pathway: protein neddylation (protein modification) in Suricata suricatta.
